One subsystem of EMBL GEMs Magnetospirillum marisnigri SP 1, a genome-scale metabolic model of Magnetospirillum marisnigri SP 1: 3 reactions and 3 genes.
The model file names no subsystems; reactions are grouped by the subsystem or pathway that their identifiers have in BiGG, VMH, KEGG or MetaCyc, so a group may be only a fragment of its pathway.

1. Methylglyoxal synthase, EC 4.2.3.3
   Dihydroxyacetone phosphate -> Methylglyoxal + Phosphate  (cytosol)
   Genes: WP_068495734.1 (can also be spontaneous)

2. Lactoylglutathione lyase, EC 4.4.1.5
   Reduced glutathione + Methylglyoxal -> (R)-S-Lactoylglutathione  (cytosol)
   Genes: WP_068495756.1

3. Hydroxyacylglutathione hydrolase, EC 3.1.2.6
   H2O + (R)-S-Lactoylglutathione -> Reduced glutathione + H+ + D-Lactate  (cytosol)
   Genes: WP_068491547.1

Genes: WP_068491547.1, WP_068495756.1, WP_068495734.1

Subsystem: Methylglyoxal Metabolism